# Enzyme classification > EC_2 transferases > EC_2.7 transferase transferring phosphorus-containing group

Organism: Vanilla planifolia
Source: MapMan bin assignment (PLAZA 5.0)

Genes assigned to this bin (235):
HPP92_000251, HPP92_000257, HPP92_000259, HPP92_000260, HPP92_000353, HPP92_000420, HPP92_000488, HPP92_000862, HPP92_001052, HPP92_001537, HPP92_001743, HPP92_001942, HPP92_002011, HPP92_002455, HPP92_002637, HPP92_002749, HPP92_002763, HPP92_002866, HPP92_002976, HPP92_002981, HPP92_003087, HPP92_003299, HPP92_003306, HPP92_003402, HPP92_003610,
HPP92_003659, HPP92_003785, HPP92_003856, HPP92_004042, HPP92_004627, HPP92_004628, HPP92_004634, HPP92_004713, HPP92_004748, HPP92_004753, HPP92_004820, HPP92_004823, HPP92_004893, HPP92_005273, HPP92_005434, HPP92_005464, HPP92_005695, HPP92_005751, HPP92_006222, HPP92_006328, HPP92_006329, HPP92_006431, HPP92_006618, HPP92_006760, HPP92_006878,
HPP92_007030, HPP92_007031, HPP92_007071, HPP92_007140, HPP92_007144, HPP92_007529, HPP92_007780, HPP92_007789, HPP92_008086, HPP92_008105, HPP92_008129, HPP92_008184, HPP92_008190, HPP92_008225, HPP92_008226, HPP92_008230, HPP92_008232, HPP92_008362, HPP92_008363, HPP92_008378, HPP92_008386, HPP92_008496, HPP92_008670, HPP92_008687, HPP92_008711,
HPP92_008721, HPP92_008922, HPP92_009027, HPP92_009058, HPP92_009059, HPP92_009061, HPP92_009191, HPP92_009304, HPP92_009428, HPP92_009431, HPP92_009449, HPP92_009632, HPP92_009854, HPP92_010090, HPP92_010333, HPP92_010982, HPP92_011028, HPP92_011388, HPP92_011737, HPP92_011882, HPP92_012329, HPP92_012330, HPP92_012332, HPP92_012346, HPP92_012374,
HPP92_012380, HPP92_012384, HPP92_012593, HPP92_013125, HPP92_013127, HPP92_013151, HPP92_013168, HPP92_013195, HPP92_013634, HPP92_014092, HPP92_014097, HPP92_014110, HPP92_014266, HPP92_014338, HPP92_014344, HPP92_014345, HPP92_014525, HPP92_014536, HPP92_015349, HPP92_015375, HPP92_015498, HPP92_015514, HPP92_015600, HPP92_015639, HPP92_015673,
HPP92_015886, HPP92_016094, HPP92_016160, HPP92_016183, HPP92_016284, HPP92_016301, HPP92_016745, HPP92_016746, HPP92_016863, HPP92_016864, HPP92_016875, HPP92_016984, HPP92_017459, HPP92_017573, HPP92_017814, HPP92_017815, HPP92_017820, HPP92_017821, HPP92_017825, HPP92_017835, HPP92_017883, HPP92_017995, HPP92_018212, HPP92_018362, HPP92_018433,
HPP92_018434, HPP92_018525, HPP92_018710, HPP92_018717, HPP92_018745, HPP92_018746, HPP92_018790, HPP92_018803, HPP92_018877, HPP92_018908, HPP92_019224, HPP92_019269, HPP92_019758, HPP92_019781, HPP92_019832, HPP92_019955, HPP92_019956, HPP92_020242, HPP92_020376, HPP92_020425, HPP92_021011, HPP92_021278, HPP92_021292, HPP92_021550, HPP92_021555,
HPP92_021625, HPP92_021626, HPP92_021639, HPP92_021649, HPP92_021727, HPP92_022036, HPP92_022047, HPP92_022399, HPP92_022411, HPP92_022520, HPP92_022679, HPP92_022792, HPP92_022875, HPP92_022947, HPP92_022984, HPP92_023107, HPP92_023324, HPP92_023343, HPP92_023488, HPP92_023498, HPP92_023499, HPP92_023539, HPP92_023619, HPP92_023645, HPP92_023712,
HPP92_023820, HPP92_023955, HPP92_023969, HPP92_024408, HPP92_024481, HPP92_024588, HPP92_024660, HPP92_024961, HPP92_025057, HPP92_025071, HPP92_025108, HPP92_025296, HPP92_025330, HPP92_025361, HPP92_025382, HPP92_025597, HPP92_025790, HPP92_025797, HPP92_026218, HPP92_026346, HPP92_027154, HPP92_027301, HPP92_027391, HPP92_027441, HPP92_027508,
HPP92_027513, HPP92_027562, HPP92_027758, HPP92_027998, HPP92_028081, HPP92_028103, HPP92_028327, HPP92_028375, HPP92_028588, HPP92_028705

Identifier: 50.2.7
Parent bin: Enzyme classification > EC_2 transferases
